Siroheme biosynthesis in Rheinheimera salexigens

Class: Porphyrin-containing compound metabolism. Proteins placed by automatic annotation (unreviewed entries).

Sub-pathway: precorrin-2 from uroporphyrinogen III
Step 1 of 1: uroporphyrinogen-III C-methyltransferase (EC 2.1.1.107); sirohydrochlorin ferrochelatase (EC 4.99.1.4); precorrin-2 dehydrogenase (EC 1.3.1.76). Genes: cysG (BI198_01580, A0A1E7Q2Q4)
  uroporphyrinogen III + 2 S-adenosyl-L-methionine = precorrin-2 + 2 S-adenosyl-L-homocysteine + H(+) [RHEA:32459]
  siroheme + 2 H(+) = sirohydrochlorin + Fe(2+) [RHEA:24360]
  precorrin-2 + NAD(+) = sirohydrochlorin + NADH + 2 H(+) [RHEA:15613]
